L-tryptophan biosynthesis in Caballeronia ptereochthonis

Class: Amino-acid biosynthesis. Proteins placed by automatic annotation (unreviewed entries).

Sub-pathway: L-tryptophan from chorismate
Step 1 of 5: anthranilate synthase (EC 4.1.3.27). Genes: trpE (AWB83_06162, A0A158DZG2)
  chorismate + L-glutamine = anthranilate + pyruvate + L-glutamate + H(+) [RHEA:21732]
Step 2 of 5: anthranilate phosphoribosyltransferase (EC 2.4.2.18). Genes: trpD (AWB83_06164, A0A158DZ63)
  N-(5-phospho-beta-D-ribosyl)anthranilate + diphosphate = 5-phospho-alpha-D-ribose 1-diphosphate + anthranilate [RHEA:11768]
Step 3 of 5: phosphoribosylanthranilate isomerase (EC 5.3.1.24). Genes: trpF (AWB83_06654, A0A158E7A6)
  N-(5-phospho-beta-D-ribosyl)anthranilate = 1-(2-carboxyphenylamino)-1-deoxy-D-ribulose 5-phosphate [RHEA:21540]
Step 4 of 5: indole-3-glycerol-phosphate synthase (EC 4.1.1.48). Genes: trpC (AWB83_06165, A0A158DZ93)
  1-(2-carboxyphenylamino)-1-deoxy-D-ribulose 5-phosphate + H(+) = (1S,2R)-1-C-(indol-3-yl)glycerol 3-phosphate + CO2 + H2O [RHEA:23476]
Step 5 of 5: tryptophan synthase (EC 4.2.1.20). Genes: trpA (AWB83_06651, A0A158E778), trpB (AWB83_06653, A0A158E7C2)
  (1S,2R)-1-C-(indol-3-yl)glycerol 3-phosphate + L-serine = D-glyceraldehyde 3-phosphate + L-tryptophan + H2O [RHEA:10532]
